Cysteine degradation

Organism: Erythranthe guttata
Source: Plant Reactome R-MGU-1119612; GO: L-cysteine catabolic process (GO:0019448)

Inferred computationally, by protein orthology, from the curated rice pathway; names of forms and residue numbers follow that pathway's proteins.

Parent pathway: Amino acid catabolism

Steps (the source gives no order):

Step 1. Conversion of L-Cys to L-Ala
a protein L-cysteine + L-Cys -> L-Ala + a protein-S-sulfanylcysteine
Compartment: mitochondrial matrix
Catalyst: Migut.H00312.1, cysteine desulfurase activity (EC 2.8.1.7)
Where:
  L-Cys = L-cysteine zwitterion
  L-Ala = L-alanine zwitterion

Step 2. Conversion of L-Cys to sulfide
H2O + L-Cys -> NH3 + S(2-) + PYR
Compartment: peroxisomal matrix
Catalyst: Homologues of L-cysteine desulfhydrase 2, L-cysteine desulfhydrase activity (EC 4.4.1.1)
Where:
  S(2-) = sulfide(2-)
  PYR = pyruvate
  Homologues of L-cysteine desulfhydrase 2 = any of Migut.D01532.1, Migut.B00881.1, Migut.N00973.1, Migut.O00761.1, Migut.D00013.1

Step 3. Conversion of L-Cys to sulfide
H2O + L-Cys -> NH3 + PYR + S(2-)
Compartment: cytosol
Catalyst: Homologues of L-cysteine desulfhydrase 1, L-cysteine desulfhydrase activity (EC 4.4.1.1)
Where:
  Homologues of L-cysteine desulfhydrase 1 = any of Migut.D01532.1, Migut.B00881.1, Migut.N00973.1, Migut.O00761.1, Migut.D00013.1

Step 4. Conversion of 3-mercaptopyruvate to pyruvate
3MPYR + HCN -> HSCN + PYR
Compartment: mitochondrial matrix
Catalyst: Migut.H01671.1 [cytosol], 3-mercaptopyruvate sulfurtransferase activity (EC 2.8.1.2)
Where:
  3MPYR = 3-mercaptopyruvate
  HCN = hydrogen cyanide
  HSCN = thiocyanate

Genes (7): Migut.B00881.1, Migut.D00013.1, Migut.D01532.1, Migut.H00312.1, Migut.H01671.1, Migut.N00973.1, Migut.O00761.1